3-deoxy-D-manno-octulosonate biosynthesis in Legionella clemsonensis

Class: Carbohydrate biosynthesis. Proteins placed by automatic annotation (unreviewed entries).

Sub-pathway: 3-deoxy-D-manno-octulosonate from D-ribulose 5-phosphate
Step 2 of 3: 3-deoxy-8-phosphooctulonate synthase (EC 2.5.1.55). Genes: kdsA (clem_07945, A0A222P2T9)
  D-arabinose 5-phosphate + phosphoenolpyruvate + H2O = 3-deoxy-alpha-D-manno-2-octulosonate-8-phosphate + phosphate [RHEA:14053]
